Nicotinate and nicotinamide metabolism - Aliarcobacter faecis
KEGG pathway afc00760
Organism: Aliarcobacter faecis (Prokaryotes > Bacteria > Campylobacterota > Aliarcobacter)
The steps and any description are KEGG's general ones. This genome's genes are matched to them by orthology.
Class: Metabolism > Metabolism of cofactors and vitamins

[NAD biosynthesis, aspartate => quinolinate => NAD (module M00115, complete in this genome)]
Step 1: L-Aspartate => Iminoaspartate. L-Aspartate + Oxygen <=> Iminoaspartate + Hydrogen peroxide (R00481, EC 1.4.3.16). Catalysed by L-aspartate oxidase: nadB (AFAEC_0834).
Step 2: Iminoaspartate => Quinolinate. Quinolinate + 2 H2O + Orthophosphate <=> Iminoaspartate + Glycerone phosphate (R04292, EC 2.5.1.72). Catalysed by quinolinate synthase: nadA (AFAEC_2012).
Step 3: Quinolinate => Nicotinate D-ribonucleotide. Nicotinate D-ribonucleotide + Diphosphate + CO2 <=> Quinolinate + 5-Phospho-alpha-D-ribose 1-diphosphate (R03348, EC 2.4.2.19). Catalysed by nicotinate-nucleotide pyrophosphorylase (carboxylating): nadC (AFAEC_2013).
Step 4: Nicotinate D-ribonucleotide <=> Deamino-NAD+. ATP + Nicotinate D-ribonucleotide <=> Diphosphate + Deamino-NAD+ (R03005, EC 2.7.7.18). Catalysed by nicotinate-nucleotide adenylyltransferase: nadD_rsfS (AFAEC_0206).
Step 5: Deamino-NAD+ => NAD+. ATP + Deamino-NAD+ + Ammonia <=> AMP + Diphosphate + NAD+ (R00189, EC 6.3.1.5). Catalysed by NAD+ synthase: nadE (AFAEC_1237).

[Further reactions]
- Nicotinate D-ribonucleotide => Nicotinate D-ribonucleoside. Nicotinate D-ribonucleotide + H2O <=> Nicotinate D-ribonucleoside + Orthophosphate (R03346, EC 3.1.3.5). Catalysed by 5'/3'-nucleotidase: umpG (AFAEC_2000).
- Nicotinamide D-ribonucleotide <=> NAD+. ATP + Nicotinamide D-ribonucleotide <=> Diphosphate + NAD+ (R00137, EC 2.7.7.18). Catalysed by nicotinate-nucleotide adenylyltransferase: nadD_rsfS.
- NAD+ => NADP+. ATP + NAD+ <=> ADP + NADP+ (R00104, EC 2.7.1.23). Catalysed by NAD+ kinase: ppnK (AFAEC_0346).
- Nicotinamide D-ribonucleotide => Nicotinate D-ribonucleotide. Nicotinamide D-ribonucleotide + H2O <=> Nicotinate D-ribonucleotide + Ammonia (R02322, EC 3.5.1.42). Catalysed by nicotinamide-nucleotide amidase: pncC (AFAEC_0668).
- Nicotinamide D-ribonucleotide => Nicotinamide-beta-riboside. Nicotinamide D-ribonucleotide + H2O <=> Nicotinamide-beta-riboside + Orthophosphate (R02323, EC 3.1.3.5). Catalysed by 5'/3'-nucleotidase: umpG.

[Modules complete in this genome]
- NAD biosynthesis, aspartate => quinolinate => NAD (M00115)
